A KEGG organism pathway
Organism: Zymobacter palmae (Prokaryotes > Bacteria > other Gammaproteobacteria > Zymobacter)
Derived from the reference map by orthology, which does not show that the pathway is active here.

[Reactions]
* L-Glutamate => L-Glutamyl 5-phosphate. ATP + L-Glutamate <=> ADP + L-Glutamyl 5-phosphate (R00239, EC 2.7.2.11). Catalysed by glutamate 5-kinase: ZBT109_0375.
* L-Glutamyl 5-phosphate => L-Glutamate 5-semialdehyde. L-Glutamate 5-semialdehyde + Orthophosphate + NADP+ <=> L-Glutamyl 5-phosphate + NADPH + H+ (R03313, EC 1.2.1.41). Catalysed by glutamate-5-semialdehyde dehydrogenase: ZBT109_1424.

This pathway is Carbapenem biosynthesis - Zymobacter palmae.
KEGG pathway zpl00332
Class: Metabolism > Biosynthesis of other secondary metabolites
